Valine, leucine and isoleucine biosynthesis in unclassified Clostridiales Family XIII. Incertae Sedis (metagenomic species pangenome msp_0737)
Subsystem of Gut microbiome atlas model msp_0737, a genome-scale metabolic model of unclassified Clostridiales Family XIII. Incertae Sedis (metagenomic species pangenome msp_0737). It holds 12 reactions.
The model file names no subsystems; reactions are grouped by the subsystem or pathway that their identifiers have in BiGG, VMH, KEGG or MetaCyc, so a group may be only a fragment of its pathway.

- NADH + CO2 + 2-Oxobutyrate <-> NAD + D-erythro-3-Methylmalate in the cytosol. rxn00735 (EC 1.1.1.85), no gene assigned.
- H2O + Citraconate <-> D-erythro-3-Methylmalate in the cytosol. rxn02751, no gene assigned.
- H2O + Acetyl-CoA + 3-Methyl-2-oxobutanoate -> CoA + H+ + 2-Isopropylmalate in the cytosol. 3-Carboxy-3-hydroxy-4-methylpentanoate 3-methyl-2-oxobutanoate-lyase (EC 2.3.3.13, 4.1.3.12), no gene assigned.
- 2-Isopropylmalate <-> H2O + 2-Isopropylmaleate in the cytosol. 2-Isopropylmalate hydro-lyase (EC 4.2.1.33), no gene assigned.
- 3-Isopropylmalate <-> H2O + 2-Isopropylmaleate in the cytosol. 3-Isopropylmalate hydro-lyase (EC 4.2.1.33), no gene assigned.
- D-Citramalate <-> H2O + Citraconate in the cytosol. (R)-2-Methylmalate hydro-lyase (EC 4.2.1.35), no gene assigned.
- NAD + 3-Isopropylmalate <-> NADH + H+ + 2-isopropyl-3-oxosuccinate in the cytosol. 3-Isopropylmalate:NAD+ oxidoreductase (EC 1.1.1.85), no gene assigned.
- NADPH + H+ + 2-Oxo-3-hydroxyisovalerate -> NADP + 2,3-Dihydroxy-isovalerate in the cytosol. (R)-2,3-Dihydroxy-3-methylbutanoate:NADP+ oxidoreductase (EC 1.1.1.86), no gene assigned.
- Pyruvate + H+ + 2-Oxobutyrate -> CO2 + 2-Aceto-2-hydroxybutanoate in the cytosol. 2-aceto-2-hydroxybutanoate synthase (EC 4.1.3.18), no gene assigned.
- 2-Aceto-2-hydroxybutanoate <-> (R)-3-Hydroxy-3-methyl-2-oxopentanoate in the cytosol. (S)-2-Aceto-2-hydroxybutanoate:NADP+ oxidoreductase (isomerizing) (EC 1.1.1.86, 5.4.99.3), no gene assigned.
- NADPH + H+ + (R)-3-Hydroxy-3-methyl-2-oxopentanoate -> NADP + 2,3-Dihydroxy-3-methylvalerate in the cytosol. (R)-2,3-Dihydroxy-3-methylpentanoate:NADP+ oxidoreductase (EC 1.1.1.86), no gene assigned.
- 2,3-Dihydroxy-3-methylvalerate -> H2O + 3MOP in the cytosol. (R)-2,3-Dihydroxy-3-methylpentanoate hydro-lyase (EC 4.2.1.9), no gene assigned.